A KEGG organism pathway
Organism: Acholeplasma brassicae (Prokaryotes > Bacteria > Mycoplasmatota > Acholeplasma)
Derived from the reference map by orthology, which does not show that the pathway is active here.

Genes:
  rpoB (BN85303060): DNA-directed RNA polymerase, subunit beta [K03043; EC 2.7.7.6]
  rpoC (BN85303070): DNA-directed RNA polymerase, subunit beta' [K03046; EC 2.7.7.6]
  rpoA (BN85302600): DNA-directed RNA polymerase, subunit alpha [K03040; EC 2.7.7.6]
  rpoZ (BN85305930): DNA-directed RNA polymerase subunit omega [K03060; EC 2.7.7.6]
  rpoE (BN85316450): Putative DNA-directed RNA polymerase, delta subunit [K03048]

Name of this pathway: RNA polymerase - Acholeplasma brassicae
KEGG pathway abra03020
Class: Genetic Information Processing > Transcription
